Organism: Heliornis fulica. Proteins placed by automatic annotation (unreviewed entries).

Other members. Genes: Uba3 (HELFUL_R09321, A0A7L2ABI8), Nae1 (HELFUL_R10273, A0A7L2AQL3)

Pathway: protein neddylation (protein modification) in Heliornis fulica.
